# DNA replication - Faecalibacillus intestinalis
KEGG pathway fit03030
Organism: Faecalibacillus intestinalis (Prokaryotes > Bacteria > other Bacillota > Faecalibacillus)
Derived from the reference map by orthology, which does not show that the pathway is active here.
Class: Genetic Information Processing > Replication and repair

[Genes]
* polC_1 (Fi14EGH31_11190): DNA polymerase III subunit epsilon [K02342; EC 2.7.7.7]
* Fi14EGH31_18010: hypothetical protein [K02342; EC 2.7.7.7]
* dnaE (Fi14EGH31_19890): DNA-directed DNA polymerase [K02337; EC 2.7.7.7]
* polC_2 (Fi14EGH31_15500): DNA polymerase III PolC-type [K03763; EC 2.7.7.7]
* Fi14EGH31_00110: DNA polymerase III subunit gamma/tau [K02343; EC 2.7.7.7]
* holB (Fi14EGH31_00140): DNA polymerase III subunit delta' [K02341; EC 2.7.7.7]
* holA (Fi14EGH31_08630): DNA polymerase III subunit delta [K02340; EC 2.7.7.7]
* dnaN (Fi14EGH31_00020): DNA polymerase III subunit beta [K02338; EC 2.7.7.7]
* dnaC (Fi14EGH31_00870): replicative DNA helicase [K02314; EC 5.6.2.3]
* dnaG (Fi14EGH31_08990): DNA primase [K02316; EC 2.7.7.101]
* ssb (Fi14EGH31_13390): single-stranded DNA-binding protein [K03111]
* Fi14EGH31_28060: single-stranded DNA-binding protein [K03111]
* Fi14EGH31_15630: hypothetical protein [K03470; EC 3.1.26.4]
* Fi14EGH31_17930: hypothetical protein [K03471; EC 3.1.26.4]
* Fi14EGH31_18310: hypothetical protein [K03471; EC 3.1.26.4]
* polA (Fi14EGH31_19880): DNA polymerase [K02335; EC 2.7.7.7]
* ligA (Fi14EGH31_18650): DNA ligase [K01972; EC 6.5.1.2]
